Organism: Marinobacterium stanieri. Proteins placed by automatic annotation (unreviewed entries).

Member: anhydro-N-acetylmuramic acid kinase (EC 2.7.1.170). Genes: anmK (SAMN05421647_11548, A0A1N6XQI8)
  1,6-anhydro-N-acetyl-beta-muramate + ATP + H2O = N-acetyl-D-muramate 6-phosphate + ADP + H(+) [RHEA:24952]
Member: UDP-N-acetylmuramate L-alanyl-gamma-D-glutamyl-meso-2,6-diaminoheptanedioate ligase (EC 6.3.2.45). Genes: mpl (SAMN05421647_101347, A0A1N6NIK0)
  UDP-N-acetyl-alpha-D-muramate + L-alanyl-gamma-D-glutamyl-meso-2,6-diaminopimelate + ATP = UDP-N-acetyl-alpha-D-muramoyl-L-alanyl-gamma-D-glutamyl-meso-2,6-diaminopimelate + ADP + phosphate + H(+) [RHEA:29563]
Other members. Genes: nagZ (SAMN05421647_103362, A0A1N6RJ15)

Pathway: peptidoglycan recycling (cell wall biogenesis) in Marinobacterium stanieri.
